Pathway: Biotin metabolism - Endozoicomonas montiporae
KEGG pathway emp00780
Organism: Endozoicomonas montiporae (Prokaryotes > Bacteria > other Gammaproteobacteria > Endozoicomonas)
Projected from a reference pathway through KEGG orthologs, so not all of it need apply to this organism.
Class: Metabolism > Metabolism of cofactors and vitamins

Biotin (vitamin H or vitamin B7) is the essential cofactor of biotin-dependent carboxylases, such as pyruvate carboxylase and acetyl-CoA carboxylase. Mammals cannot synthesize biotin, while in bacteria, fungi, and plants it is synthesized from pimelate thioester through different pathways. In E. coli and many organisms, pimelate thioester is derived from malonyl-ACP. The pathway starts with the methylation to malonyl-ACP methyl ester, followed by the fatty acid chain elongation cycle to form pimeloyl-ACP methyl ester, which is then demethylated to form pimeloyl-ACP. Pimeloyl-ACP is converted to biotin through the final four steps in the biotin bicyclic ring assembly, which are conserved among biotin-producing organisms. In B. subtilis, biotin is derived from pimeloyl-ACP formed by oxidative cleavage of long-chain acyl-ACPs. Some bacteria synthesize biotin from pimeloyl-CoA derived from pimelate. Biotin is covalently attached to biotin-dependent carboxylase by biotin protein ligase, also known as holocarboxylase synthase in mammals, to form an active holocarboxylase. After degradation of the biotinylated carboxylase into biocytin, it is further degraded by biotinidase to release free biotin, which is recycled in holocarboxylase synthesis. Biotin is catabolized by beta-oxidation of the valeric acid side chain or oxidation of sulfur in the heterocyclic ring.

Biotin biosynthesis, pimeloyl-ACP/CoA => biotin (module M00123, complete in this genome):
1) Pimeloyl-[acyl-carrier protein] => 8-Amino-7-oxononanoate. Pimeloyl-[acyl-carrier protein] + L-Alanine <=> 8-Amino-7-oxononanoate + Acyl-carrier protein + CO2 (R10124, EC 2.3.1.47). Catalysed by 8-amino-7-oxononanoate synthase: bioF1 (EZMO1_0535), bioF2 (EZMO1_4077).
2) New starting compound: Pimeloyl-CoA => 8-Amino-7-oxononanoate. Pimeloyl-CoA + L-Alanine <=> 8-Amino-7-oxononanoate + CoA + CO2 (R03210, EC 2.3.1.47). Catalysed by 8-amino-7-oxononanoate synthase: bioF1, bioF2.
3) 8-Amino-7-oxononanoate => 7,8-Diaminononanoate. S-Adenosyl-L-methionine + 8-Amino-7-oxononanoate <=> S-Adenosyl-4-methylthio-2-oxobutanoate + 7,8-Diaminononanoate (R03231, EC 2.6.1.62). Catalysed by adenosylmethionine---8-amino-7-oxononanoate aminotransferase: bioA (EZMO1_1041).
4) 7,8-Diaminononanoate => Dethiobiotin. ATP + 7,8-Diaminononanoate + CO2 <=> ADP + Orthophosphate + Dethiobiotin (R03182, EC 6.3.3.3). Catalysed by dethiobiotin synthetase: bioD (EZMO1_0538).
5) Dethiobiotin => Biotin. Dethiobiotin + Sulfur donor + 2 S-Adenosyl-L-methionine + 2 e- + 2 H+ <=> Biotin + 2 L-Methionine + 2 5'-Deoxyadenosine (R01078, EC 2.8.1.6). Catalysed by biotin synthase: bioB1 (EZMO1_0534), bioB2 (EZMO1_4078).

Pimeloyl-ACP biosynthesis, BioC-BioH pathway, malonyl-ACP => pimeloyl-ACP (module M00572, partly present):
1) Malonyl-[acyl-carrier protein] => Malonyl-[acp] methyl ester. S-Adenosyl-L-methionine + Malonyl-[acyl-carrier protein] <=> S-Adenosyl-L-homocysteine + Malonyl-[acp] methyl ester (R09543, EC 2.1.1.197). Catalysed by malonyl-CoA O-methyltransferase: bioC (EZMO1_0537).
2) Malonyl-[acp] methyl ester => 3-Ketoglutaryl-[acp] methyl ester. Malonyl-[acp] methyl ester + Malonyl-[acyl-carrier protein] <=> 3-Ketoglutaryl-[acp] methyl ester + CO2 + Acyl-carrier protein (R10115, EC 2.3.1.179, 2.3.1.41). Catalysed by 3-oxoacyl-[acyl-carrier-protein] synthase I: fabB1 (EZMO1_2666); 3-oxoacyl-[acyl-carrier-protein] synthase II: fabF (EZMO1_2978).
3) 3-Ketoglutaryl-[acp] methyl ester => 3-Hydroxyglutaryl-[acp] methyl ester. 3-Ketoglutaryl-[acp] methyl ester + NADPH + H+ <=> 3-Hydroxyglutaryl-[acp] methyl ester + NADP+ (R10116, EC 1.1.1.100). Catalysed by 3-oxoacyl-[acyl-carrier protein] reductase: fabG3 (EZMO1_2980), fabG4 (EZMO1_3698).
4) 3-Hydroxyglutaryl-[acp] methyl ester => Enoylglutaryl-[acp] methyl ester. 3-Hydroxyglutaryl-[acp] methyl ester <=> Enoylglutaryl-[acp] methyl ester + H2O (R10117, EC 4.2.1.59). Catalysed by 3-hydroxyacyl-[acyl-carrier-protein] dehydratase: fabZ (EZMO1_2032).
5) Enoylglutaryl-[acp] methyl ester => Glutaryl-[acp] methyl ester. Reaction R10118. No gene is listed for this step.
6) Glutaryl-[acp] methyl ester => 3-Ketopimeloyl-[acp] methyl ester. Glutaryl-[acp] methyl ester + Malonyl-[acyl-carrier protein] <=> 3-Ketopimeloyl-[acp] methyl ester + CO2 + Acyl-carrier protein (R10119, EC 2.3.1.179, 2.3.1.41). Catalysed by 3-oxoacyl-[acyl-carrier-protein] synthase I: fabB1; 3-oxoacyl-[acyl-carrier-protein] synthase II: fabF.
7) 3-Ketopimeloyl-[acp] methyl ester => 3-Hydroxypimeloyl-[acp] methyl ester. 3-Ketopimeloyl-[acp] methyl ester + NADPH + H+ <=> 3-Hydroxypimeloyl-[acp] methyl ester + NADP+ (R10120, EC 1.1.1.100). Catalysed by 3-oxoacyl-[acyl-carrier protein] reductase: fabG3, fabG4.
8) 3-Hydroxypimeloyl-[acp] methyl ester => Enoylpimeloyl-[acp] methyl ester. 3-Hydroxypimeloyl-[acp] methyl ester <=> Enoylpimeloyl-[acp] methyl ester + H2O (R10121, EC 4.2.1.59). Catalysed by 3-hydroxyacyl-[acyl-carrier-protein] dehydratase: fabZ.
9) Enoylpimeloyl-[acp] methyl ester => Pimeloyl-[acyl-carrier protein] methyl ester. Reaction R10122. No gene is listed for this step.
10) Pimeloyl-[acyl-carrier protein] methyl ester => Pimeloyl-[acyl-carrier protein]. Pimeloyl-[acyl-carrier protein] methyl ester + H2O <=> Pimeloyl-[acyl-carrier protein] + Methanol (R09725, EC 3.1.1.85). Catalysed by pimeloyl-[acyl-carrier protein] methyl ester esterase: bioH (EZMO1_0536).

Further reactions:
  8-Amino-7-(carboxyamino)nonanoate => Dethiobiotin. 8-Amino-7-(carboxyamino)nonanoate + ATP <=> Dethiobiotin + ADP + Orthophosphate (R12934, EC 6.3.3.3). Catalysed by dethiobiotin synthetase: bioD.
  Biotin => Biotinyl-5'-AMP. ATP + Biotin <=> Diphosphate + Biotinyl-5'-AMP (R01074, EC 6.3.4.15). Catalysed by BirA family transcriptional regulator, biotin operon repressor / biotin---[acetyl-CoA-carboxylase] ligase: birA (EZMO1_4610).
  Biotinyl-5'-AMP => Holo-[carboxylase]. Biotinyl-5'-AMP + Apo-[carboxylase] <=> AMP + Holo-[carboxylase] (R05145, EC 6.3.4.15). Catalysed by BirA family transcriptional regulator, biotin operon repressor / biotin---[acetyl-CoA-carboxylase] ligase: birA.

Modules complete in this genome:
  Biotin biosynthesis, pimeloyl-ACP/CoA => biotin (M00123)
